Organism: Callithrix jacchus

Ligands in cell-cell communication lists:
- NTN1: listed by ConnectomeDB2025; inferred from the human pair; PMID 11048721

Receptor: ADORA2B